# Streptomyces rochei SR1102

Carbohydrate-active enzymes of this genome, by CAZy family (locus or protein name [GenBank protein]).
Taxonomy ID: 1928
Lineage: cellular organisms; Bacteria; Bacillati; Actinomycetota; Actinomycetes; Kitasatosporales; Streptomycetaceae; Streptomyces; group; Streptomyces rochei
Glycoside Hydrolases (GH) in 141 proteins; GlycosylTransferases (GT) in 72 proteins; Polysaccharide Lyases (PL) in 9 proteins; Carbohydrate Esterases (CE) in 17 proteins; Auxiliary Activitys (AA) in 6 proteins; Carbohydrate-Binding Modules (CBM) in 68 proteins

GH1 (5): AB2T47_01255 [XDB89002.1]; AB2T47_30175 [XDB94352.1]; AB2T47_23135 [XDB93048.1]; AB2T47_32645 [XDB94811.1]; AB2T47_21800 [XDB92811.1]
GH2 (7): AB2T47_00560 [XDB88881.1]; AB2T47_08715 [XDB90406.1]; AB2T47_02035 [XDB89150.1]; AB2T47_04360 [XDB89593.1]; AB2T47_32425 [XDB94771.1]; AB2T47_32425 [XDB94771.1]; AB2T47_32425 [XDB94771.1]
GH2+CBMnc+GH2 (1): AB2T47_06305 [XDB89947.1]
GH3 (10): AB2T47_30515 [XDB94418.1]; AB2T47_09575 [XDB90560.1]; AB2T47_23645 [XDB93143.1]; AB2T47_08000 [XDB90271.1]; AB2T47_01230 [XDB88998.1]; AB2T47_29595 [XDB94241.1]; AB2T47_29595 [XDB94241.1]; AB2T47_29595 [XDB94241.1]; AB2T47_11530 [XDB90923.1]; AB2T47_22025 [XDB92853.1]
GH4 (2): AB2T47_05455 [XDB89791.1]; AB2T47_22420 [XDB92923.1]
GH5 (6): AB2T47_32875 [XDB94852.1]; AB2T47_32875 [XDB94852.1]; AB2T47_04305 [XDB89582.1]; AB2T47_04305 [XDB89582.1]; AB2T47_32875 [XDB94852.1]; AB2T47_04305 [XDB89582.1]
GH5+CBM10+CBM10 (1): AB2T47_02010 [XDB89145.1]
GH5+CBM2 (2): AB2T47_02445 [XDB89230.1]; AB2T47_02015 [XDB89146.1]
GH5+CBM23 (1): AB2T47_08705 [XDB90404.1]
GH6 (4): AB2T47_21550 [XDB92767.1]; AB2T47_28315 [XDB95669.1]; AB2T47_28315 [XDB95669.1]; AB2T47_28315 [XDB95669.1]
GH10+CBM13 (1): AB2T47_08475 [XDB90360.1]
GH10+CBM2 (1): AB2T47_03115 [XDB89355.1]
GH11+CBM2 (1): AB2T47_24120 [XDB93228.1]
GH12 (1): AB2T47_09545 [XDB90554.1]
GH12+CBM2 (1): AB2T47_29550 [XDB94232.1]
GH13 (10): AB2T47_31585 [XDB94617.1]; AB2T47_04650 [XDB89646.1]; AB2T47_24385 [XDB93280.1]; AB2T47_07730 (TreY) [XDB90220.1]; AB2T47_10650 [XDB90754.1]; AB2T47_10655 (TreS) [XDB90755.1]; AB2T47_16800 [XDB91908.1]; AB2T47_31580 (TreS) [XDB94616.1]; AB2T47_25810 [XDB93544.1]; AB2T47_24395 [XDB93282.1]
GH13+CBM41+CBM41+CBM48+GH13 (3): AB2T47_24400 (PulA) [XDB93283.1]; AB2T47_24400 (PulA) [XDB93283.1]; AB2T47_24400 (PulA) [XDB93283.1]
GH15 (4): AB2T47_26715 [XDB95654.1]; AB2T47_26715 [XDB95654.1]; AB2T47_26715 [XDB95654.1]; AB2T47_26415 [XDB93658.1]
GH16+CBM13 (1): AB2T47_03720 [XDB89468.1]
GH16+CBM6 (1): AB2T47_05470 [XDB89792.1]
GH18 (3): AB2T47_14600 [XDB91496.1]; AB2T47_28415 (fragment) [XDB94019.1]; AB2T47_23255 [XDB93072.1]
GH18+CBM5 (3): AB2T47_28340 [XDB94005.1]; AB2T47_28340 [XDB94005.1]; AB2T47_28340 [XDB94005.1]
GH20 (5): AB2T47_21865 [XDB92822.1]; AB2T47_13185 [XDB95516.1]; AB2T47_13185 [XDB95516.1]; AB2T47_13185 [XDB95516.1]; AB2T47_21060 [XDB92676.1]
GH23 (1): AB2T47_18445 [XDB92191.1]
GH25 (5): AB2T47_02645 [XDB89270.1]; AB2T47_11345 [XDB90888.1]; AB2T47_10560 [XDB90736.1]; AB2T47_10560 [XDB90736.1]; AB2T47_10560 [XDB90736.1]
GH26 (2): AB2T47_14445 [XDB91466.1]; AB2T47_08690 [XDB90401.1]
GH30+CBM13 (3): AB2T47_31990 [XDB94693.1]; AB2T47_31990 [XDB94693.1]; AB2T47_31990 [XDB94693.1]
GH31 (3): AB2T47_09540 [XDB90553.1]; AB2T47_30195 (YicI) [XDB94356.1]; AB2T47_28645 [XDB94060.1]
GH33 (1): AB2T47_05845 [XDB89861.1]
GH35 (3): AB2T47_33690 [XDB95009.1]; AB2T47_23555 [XDB93125.1]; AB2T47_01855 [XDB89116.1]
GH38 (1): AB2T47_04295 [XDB89580.1]
GH42 (3): AB2T47_09555 [XDB90556.1]; AB2T47_30580 [XDB94431.1]; AB2T47_31995 [XDB94694.1]
GH43 (3): AB2T47_07495 [XDB90174.1]; AB2T47_23545 [XDB93123.1]; AB2T47_23565 [XDB93127.1]
GH43+CBM91 (2): AB2T47_26115 [XDB93600.1]; AB2T47_33470 [XDB94966.1]
GH43+GH43 (1): AB2T47_26150 [XDB93606.1]
GH46 (3): AB2T47_25370 [XDB93460.1]; AB2T47_25370 [XDB93460.1]; AB2T47_25370 [XDB93460.1]
GH51 (2): AB2T47_27675 [XDB93883.1]; AB2T47_23550 [XDB93124.1]
GH53 (3): AB2T47_33665 [XDB95004.1]; AB2T47_33665 [XDB95004.1]; AB2T47_33665 [XDB95004.1]
GH64 (4): AB2T47_32650 [XDB94812.1]; AB2T47_03325 [XDB89394.1]; AB2T47_03325 [XDB89394.1]; AB2T47_03325 [XDB89394.1]
GH65 (6): AB2T47_03350 [XDB89399.1]; AB2T47_03350 [XDB89399.1]; AB2T47_02830 [XDB89306.1]; AB2T47_03350 [XDB89399.1]; AB2T47_02830 [XDB89306.1]; AB2T47_02830 [XDB89306.1]
GH74+CBM2 (1): AB2T47_05885 [XDB89868.1]
GH75 (1): AB2T47_30705 [XDB94455.1]
GH77 (1): AB2T47_22445 (MalQ) [XDB92928.1]
GH85 (1): AB2T47_04300 [XDB89581.1]
GH93+CBM13 (1): AB2T47_00565 [XDB88882.1]
GH95 (1): AB2T47_09550 [XDB90555.1]
GH101+CBM32 (1): AB2T47_01865 [XDB89118.1]
GH109 (3): AB2T47_02275 [XDB89196.1]; AB2T47_02275 [XDB89196.1]; AB2T47_02275 [XDB89196.1]
GH114 (2): AB2T47_02385 [XDB89218.1]; AB2T47_24585 [XDB93317.1]
GH127 (1): AB2T47_00620 [XDB88891.1]
GH135 (3): AB2T47_02380 [XDB89217.1]; AB2T47_02380 [XDB89217.1]; AB2T47_02380 [XDB89217.1]
GH154 (3): AB2T47_03065 [XDB89346.1]; AB2T47_03065 [XDB89346.1]; AB2T47_03065 [XDB89346.1]
GH171 (1): AB2T47_27120 [XDB93785.1]
GH176 (1): AB2T47_09000 [XDB90462.1]
GH178 (1): AB2T47_23990 [XDB93207.1]
GH184 (1): AB2T47_12035 [XDB91016.1]
GHnc (17): AB2T47_32240 [XDB94739.1]; AB2T47_36595 [XDB95868.1]; AB2T47_23945 [XDB93200.1]; AB2T47_31145 [XDB94533.1]; AB2T47_14420 (fragment) [XDB91462.1]; AB2T47_12440 [XDB91095.1]; AB2T47_08205 [XDB90310.1]; AB2T47_13390 [XDB91274.1]; AB2T47_25500 [XDB93485.1]; AB2T47_22215 [XDB92887.1]; AB2T47_20095 [XDB92496.1]; AB2T47_22215 [XDB92887.1]; AB2T47_20095 [XDB92496.1]; AB2T47_22215 [XDB92887.1]; AB2T47_20095 [XDB92496.1]; AB2T47_11840 [XDB90981.1]; AB2T47_26555 [XDB93685.1]
GHnc+CBM50 (2): AB2T47_04385 [XDB89598.1]; AB2T47_20350 [XDB92544.1]
GT1 (3): AB2T47_04505 [XDB89619.1]; AB2T47_34195 [XDB95104.1]; AB2T47_07690 [XDB90212.1]
GT2 (24): AB2T47_07185 [XDB90114.1]; AB2T47_13110 [XDB91219.1]; AB2T47_07230 [XDB90123.1]; AB2T47_21560 [XDB92769.1]; AB2T47_17315 [XDB92000.1]; AB2T47_20880 [XDB92641.1]; AB2T47_14120 [XDB91412.1]; AB2T47_13100 [XDB91217.1]; AB2T47_20885 [XDB92642.1]; AB2T47_28445 [XDB94025.1]; AB2T47_22725 [XDB92977.1]; AB2T47_20890 [XDB92643.1]; AB2T47_17900 [XDB92106.1]; AB2T47_26960 [XDB93753.1]; AB2T47_26960 [XDB93753.1]; AB2T47_26960 [XDB93753.1]; AB2T47_12700 [XDB91143.1]; AB2T47_00935 [XDB88942.1]; AB2T47_22730 [XDB92978.1]; AB2T47_14435 [XDB91464.1]; AB2T47_30360 [XDB94387.1]; AB2T47_12690 [XDB91141.1]; AB2T47_07190 [XDB90115.1]; AB2T47_20585 [XDB92587.1]
GT2+GT2 (1): AB2T47_08095 [XDB90290.1]
GT4 (17): AB2T47_28500 [XDB94036.1]; AB2T47_05570 [XDB95449.1]; AB2T47_23980 [XDB93205.1]; AB2T47_11855 [XDB90984.1]; AB2T47_26705 [XDB93709.1]; AB2T47_28505 [XDB94037.1]; AB2T47_02355 (PelF) [XDB89212.1]; AB2T47_07210 [XDB90119.1]; AB2T47_04370 (GlgA) [XDB89595.1]; AB2T47_24815 [XDB93359.1]; AB2T47_22720 [XDB92976.1]; AB2T47_22720 [XDB92976.1]; AB2T47_22720 [XDB92976.1]; AB2T47_22255 [XDB92894.1]; AB2T47_22230 [XDB92890.1]; AB2T47_18770 (MshA) [XDB92254.1]; AB2T47_27995 [XDB93937.1]
GT9 (5): AB2T47_07195 [XDB90116.1]; AB2T47_31745 (fragment) [XDB94647.1]; AB2T47_07220 [XDB90121.1]; AB2T47_07220 [XDB90121.1]; AB2T47_07220 [XDB90121.1]
GT20 (1): AB2T47_19125 [XDB92317.1]
GT28 (2): AB2T47_29865 (fragment) [XDB95682.1]; AB2T47_25070 (MurG) [XDB93405.1]
GT35 (3): AB2T47_10645 [XDB90753.1]; AB2T47_10645 [XDB90753.1]; AB2T47_10645 [XDB90753.1]
GT39 (1): AB2T47_20075 [XDB92492.1]
GT51 (4): AB2T47_17490 [XDB92030.1]; AB2T47_12400 [XDB95506.1]; AB2T47_15995 [XDB91758.1]; AB2T47_21300 [XDB92721.1]
GT81 (2): AB2T47_19135 [XDB92319.1]; AB2T47_20825 [XDB92630.1]
GT87 (1): AB2T47_23915 [XDB93194.1]
GT119 (4): AB2T47_11275 [XDB90874.1]; AB2T47_22670 (RodA) [XDB92968.1]; AB2T47_17155 [XDB91972.1]; AB2T47_25065 (FtsW) [XDB93404.1]
GT121 (1): AB2T47_22245 [XDB92892.1]
GTnc (13): AB2T47_05100 [XDB95442.1]; AB2T47_26850 [XDB93733.1]; AB2T47_14125 [XDB91413.1]; AB2T47_26955 [XDB93752.1]; AB2T47_07215 [XDB90120.1]; AB2T47_20655 [XDB92601.1]; AB2T47_12930 [XDB91186.1]; AB2T47_15700 [XDB91705.1]; AB2T47_30785 [XDB94470.1]; AB2T47_15700 [XDB91705.1]; AB2T47_30785 [XDB94470.1]; AB2T47_15700 [XDB91705.1]; AB2T47_30785 [XDB94470.1]
PL1 (2): AB2T47_21635 [XDB92781.1]; AB2T47_26135 [XDB93603.1]
PL3 (2): AB2T47_29945 [XDB94309.1]; AB2T47_26155 [XDB93607.1]
PL8 (1): AB2T47_10185 [XDB90666.1]
PL11 (1): AB2T47_05895 [XDB89870.1]
PL26 (1): AB2T47_27935 [XDB93927.1]
PL27 (3): AB2T47_06505 [XDB89987.1]; AB2T47_06505 [XDB89987.1]; AB2T47_06505 [XDB89987.1]
CE1 (1): AB2T47_01655 [XDB89078.1]
CE4 (6): AB2T47_29850 [XDB94291.1]; AB2T47_07245 [XDB90126.1]; AB2T47_01365 [XDB89024.1]; AB2T47_04235 [XDB89568.1]; AB2T47_04235 [XDB89568.1]; AB2T47_04235 [XDB89568.1]
CE4+CBM2 (1): AB2T47_24125 [XDB93229.1]
CE4+GT2 (2): AB2T47_20980 [XDB92660.1]; AB2T47_14590 [XDB91494.1]
CE7 (1): AB2T47_30635 [XDB94442.1]
CE8 (1): AB2T47_26140 [XDB93604.1]
CE9 (1): AB2T47_19100 (NagA) [XDB92312.1]
CE12 (3): AB2T47_08090 [XDB90289.1]; AB2T47_26130 [XDB93602.1]; AB2T47_07490 [XDB90173.1]
CE14 (5): AB2T47_12075 (MshB) [XDB91024.1]; AB2T47_33915 [XDB95051.1]; AB2T47_12740 (McA) [XDB91150.1]; AB2T47_12740 (McA) [XDB91150.1]; AB2T47_12740 (McA) [XDB91150.1]
AA10 (6): AB2T47_02945 [XDB89325.1]; AB2T47_32685 [XDB94819.1]; AB2T47_32685 [XDB94819.1]; AB2T47_32685 [XDB94819.1]; AB2T47_26910 [XDB93744.1]; AB2T47_21580 [XDB92772.1]
AA10+CBM2 (1): AB2T47_29545 [XDB94231.1]
AA10+CBM5 (3): AB2T47_31015 [XDB94509.1]; AB2T47_31015 [XDB94509.1]; AB2T47_31015 [XDB94509.1]
CBM2 (1): AB2T47_21490 [XDB92756.1]
CBM2+GH18 (3): AB2T47_10945 [XDB90812.1]; AB2T47_10945 [XDB90812.1]; AB2T47_10945 [XDB90812.1]
CBM2+GH48 (1): AB2T47_05880 [XDB89867.1]
CBM2+GH5 (1): AB2T47_32950 [XDB94866.1]
CBM2+GH6 (1): AB2T47_05875 [XDB89866.1]
CBM4+GH9 (1): AB2T47_03595 [XDB89445.1]
CBM6 (1): AB2T47_05765 [XDB89845.1]
CBM6+CBM13 (3): AB2T47_02455 [XDB89232.1]; AB2T47_02455 [XDB89232.1]; AB2T47_02455 [XDB89232.1]
CBM12 (3): AB2T47_14065 [XDB91403.1]; AB2T47_03890 [XDB89501.1]; AB2T47_17130 [XDB91969.1]
CBM12+GH19 (1): AB2T47_31220 [XDB94547.1]
CBM13 (3): AB2T47_23090 [XDB95619.1]; AB2T47_33375 [XDB94948.1]; AB2T47_02450 [XDB89231.1]
CBM13+GH62 (3): AB2T47_08470 [XDB90359.1]; AB2T47_08470 [XDB90359.1]; AB2T47_08470 [XDB90359.1]
CBM16+GH18 (4): AB2T47_12565 [XDB91117.1]; AB2T47_09620 [XDB90569.1]; AB2T47_09620 [XDB90569.1]; AB2T47_09620 [XDB90569.1]
CBM32+CBM32+CBM32+GH87 (1): AB2T47_04625 [XDB89641.1]
CBM32+CBM32+GH87 (1): AB2T47_30535 [XDB94422.1]
CBM32+GH158+CBM32 (1): AB2T47_01220 [XDB88996.1]
CBM32+GH55 (3): AB2T47_01215 [XDB88995.1]; AB2T47_01215 [XDB88995.1]; AB2T47_01215 [XDB88995.1]
CBM35 (2): AB2T47_02220 [XDB89185.1]; AB2T47_19090 [XDB92310.1]
CBM35+PL9 (3): AB2T47_12590 [XDB91122.1]; AB2T47_12590 [XDB91122.1]; AB2T47_12590 [XDB91122.1]
CBM48+GH13 (8): AB2T47_07750 (TreZ) [XDB90224.1]; AB2T47_07725 (GlgX) [XDB90219.1]; AB2T47_31600 (GlgX) [XDB94620.1]; AB2T47_31570 (GlgB) [XDB94614.1]; AB2T47_31570 (GlgB) [XDB94614.1]; AB2T47_31570 (GlgB) [XDB94614.1]; AB2T47_10605 (GlgX) [XDB90745.1]; AB2T47_10665 (GlgB) [XDB90757.1]
CBM50 (5): AB2T47_18935 [XDB92282.1]; AB2T47_20345 [XDB92543.1]; AB2T47_20345 [XDB92543.1]; AB2T47_20345 [XDB92543.1]; AB2T47_05015 [XDB89710.1]
CBM50+CBM50 (1): AB2T47_36520 [XDB95854.1]
CBM61+GH53 (3): AB2T47_30585 [XDB94432.1]; AB2T47_30585 [XDB94432.1]; AB2T47_30585 [XDB94432.1]
CBMnc (5): AB2T47_18985 [XDB92292.1]; AB2T47_20480 [XDB92567.1]; AB2T47_03980 [XDB89519.1]; AB2T47_03580 [XDB89442.1]; AB2T47_14900 [XDB91555.1]
CBMnc+GH92 (1): AB2T47_08180 [XDB90305.1]